A KEGG organism pathway
Organism: Kluyvera ascorbata (Prokaryotes > Bacteria > Enterobacteria > Kluyvera)
The steps and any description are KEGG's general ones. This genome's genes are matched to them by orthology.

Reactions
Succinate + Quinone => Fumarate + Hydroquinone. Quinone + Succinate <=> Hydroquinone + Fumarate (R02164, EC 1.3.5.1). Catalysed by succinate dehydrogenase flavoprotein subunit: sdhA (KATP_31740); succinate dehydrogenase iron-sulfur subunit: sdhB (KATP_31730); succinate dehydrogenase cytochrome b subunit: KATP_31760; succinate dehydrogenase membrane anchor subunit: sdhD (KATP_31750); succinate dehydrogenase flavoprotein subunit: KATP_41240; succinate dehydrogenase iron-sulfur subunit: KATP_41250; succinate dehydrogenase subunit C: frdC (KATP_41260).
Ubiquinone + NADH + H+ => Ubiquinol + NAD+. Ubiquinone + NADH + H+ + 4 H+ <=> Ubiquinol + NAD+ + 4 H+ (R11945, EC 7.1.1.2). Catalysed by NADH-quinone oxidoreductase subunit A: nuoA (KATP_13860); NADH-quinone oxidoreductase subunit B: nuoB (KATP_13870); NADH-quinone oxidoreductase subunit E: KATP_13890; NADH-quinone oxidoreductase subunit F: KATP_13900; NADH-quinone oxidoreductase subunit G: nuoG (KATP_13910); NADH-quinone oxidoreductase subunit H: nuoH (KATP_13920); NADH-quinone oxidoreductase subunit I: nuoI (KATP_13930); NADH-quinone oxidoreductase subunit J: nuoJ (KATP_13940); NADH-quinone oxidoreductase subunit K: nuoK (KATP_13950); NADH-quinone oxidoreductase subunit L: KATP_13960; NADH-quinone oxidoreductase subunit M: KATP_13970; NADH-quinone oxidoreductase subunit N: nuoN (KATP_13980); NADH-quinone oxidoreductase subunit C/D: nuoC (KATP_13880).

Other genes on the map
KATP_02500: pyridine nucleotide-disulfide oxidoreductase [K03885; EC 1.6.5.9]
KATP_24360: NADH dehydrogenase [K03885; EC 1.6.5.9]

Name of this pathway: Oxidative phosphorylation - Kluyvera ascorbata
KEGG pathway kas00190
Class: Metabolism > Energy metabolism

Modules complete in this genome
Fumarate reductase, prokaryotes (M00150)
NADH:quinone oxidoreductase, prokaryotes (M00144)
Succinate dehydrogenase, prokaryotes (M00149)
Cytochrome o ubiquinol oxidase (M00417)
F-type ATPase, prokaryotes and chloroplasts (M00157)
